One subsystem of EMBL GEMs Microbacterium ketosireducens DSM 12510, a genome-scale metabolic model of Microbacterium ketosireducens DSM 12510: 28 reactions and 26 genes.
The model file names no subsystems; reactions are grouped by the subsystem or pathway that their identifiers have in BiGG, VMH, KEGG or MetaCyc, so a group may be only a fragment of its pathway.

1. Acetylornithine deacetylase, EC 3.5.1.16
   N2-Acetyl-L-ornithine + H2O => Acetate + Ornithine  (cytosol)
   Genes: WP_045276016.1 or WP_084613721.1

2. Ornithine carbamoyltransferase, EC 2.1.3.3
   Carbamoyl phosphate + Ornithine <=> L-Citrulline + H+ + Phosphate  (cytosol)
   Genes: WP_045276176.1

3. Argininosuccinate synthase, EC 6.3.4.5
   L-Aspartate + ATP + L-Citrulline => AMP + N(omega)-(L-Arginino)succinate + H+ + Diphosphate  (cytosol)
   Genes: WP_045276656.1

4. Argininosuccinate lyase, EC 4.3.2.1
   N(omega)-(L-Arginino)succinate <=> L-Arginine + Fumarate  (cytosol)
   Genes: WP_045276177.1 or WP_045276656.1

5. Ornithine cyclodeaminase, EC 4.3.1.12
   Ornithine => Ammonium + L-Proline  (cytosol)
   Genes: WP_045276364.1

6. Proline dehydrogenase, EC 1.5.99.8
   FAD + L-Proline => 1-Pyrroline-5-carboxylate + FADH2 + H+  (cytosol)
   Genes: WP_045274920.1 or WP_045274959.1

7. 1-pyrroline-5-carboxylate dehydrogenase, EC 1.5.1.12
   1-Pyrroline-5-carboxylate + 2 H2O + NAD+ => L-Glutamate + H+ + NADH  (cytosol)
   Genes: WP_045274920.1 or WP_045274959.1

8. N-acetylglutamate synthase, EC 2.3.1.1
   Acetyl-CoA + L-Glutamate => N-Acetyl-L-glutamate + CoA + H+  (cytosol)
   Genes: WP_045274852.1 or WP_045276173.1

9. Acetylglutamate kinase, EC 2.7.2.8
   N-Acetyl-L-glutamate + ATP => N-Acetyl-L-glutamyl 5-phosphate + ADP  (cytosol)
   Genes: WP_045276174.1

10. N-acetyl-g-glutamyl-phosphate reductase, EC 1.2.1.38
   N-Acetyl-L-glutamate 5-semialdehyde + NADP+ + Phosphate <=> N-Acetyl-L-glutamyl 5-phosphate + H+ + NADPH  (cytosol)
   Genes: WP_045276172.1

11. Acetylornithine transaminase, EC 2.6.1.11
   N2-Acetyl-L-ornithine + 2-Oxoglutarate <=> N-Acetyl-L-glutamate 5-semialdehyde + L-Glutamate  (cytosol)
   Genes: WP_045276175.1

12. N-acetylornithine deacetylase
   N-Acetyl-L-glutamate 5-semialdehyde + H2O => Acetate + L-Glutamate 5-semialdehyde  (cytosol)
   Genes: WP_045276016.1 or WP_084613721.1

13. L-glutamate 5-semialdehyde dehydratase (spontaneous)
   L-Glutamate 5-semialdehyde => 1-Pyrroline-5-carboxylate + H+ + H2O  (cytosol)
   Genes: none (spontaneous)

14. Pyrroline-5-carboxylate reductase, EC 1.5.1.2
   1-Pyrroline-5-carboxylate + 2 H+ + NADPH => NADP+ + L-Proline  (cytosol)
   Genes: WP_045277091.1

15. Pyrroline-5-carboxylate reductase(nadh), EC 1.5.99.8
   1-Pyrroline-5-carboxylate + 2 H+ + NADH => NAD+ + L-Proline  (cytosol)
   Genes: WP_045277091.1

16. Glutamate 5-kinase, EC 2.7.2.11
   ATP + L-Glutamate => ADP + L-Glutamate 5-phosphate  (cytosol)
   Genes: WP_045274370.1

17. Glutamate-5-semialdehyde dehydrogenase, EC 1.2.1.41
   L-Glutamate 5-phosphate + H+ + NADPH => L-Glutamate 5-semialdehyde + NADP+ + Phosphate  (cytosol)
   Genes: WP_045274371.1

18. Glutamate 5 semialdehyde dehydrogenase, EC 1.2.1.41
   L-Glutamate 5-phosphate + H+ + NADH => L-Glutamate 5-semialdehyde + NAD+ + Phosphate  (cytosol)
   Genes: WP_045274371.1

19. Ornithine Decarboxylase, EC 4.1.1.17
   H+ + Ornithine => CO2 + Putrescine  (cytosol)
   Genes: WP_084613751.1

20. Putrescine Transaminase, EC 2.6.1.82
   2-Oxoglutarate + Putrescine => 4-Aminobutanal + L-Glutamate  (cytosol)

21. Aminobutyraldehyde dehydrogenase, EC 1.2.1.3
   4-Aminobutanal + H2O + NAD+ => 4-Aminobutanoate + 2 H+ + NADH  (cytosol)
   Genes: WP_045275892.1

22. 4-aminobutyrate transaminase, EC 2.6.1.19
   4-Aminobutanoate + 2-Oxoglutarate => L-Glutamate + Succinic semialdehyde  (cytosol)
   Genes: WP_045274306.1 or WP_045277259.1

23. Gamma-hydroxybutyrate dehydrogenase (NADH), EC 1.1.1.61
   H+ + NADH + Succinic semialdehyde <=> Gamma-hydroxybutyrate + NAD+  (cytosol)

24. Succinate-semialdehyde dehydrogenase (NAD), EC 1.2.1.24
   H2O + NAD+ + Succinic semialdehyde => 2 H+ + NADH + Succinate  (cytosol)
   Genes: WP_045275822.1 or WP_045277263.1 or (WP_045275654.1 and WP_045277263.1)

25. Succinate-semialdehyde dehydrogenase (NADP), EC 1.2.1.79
   H2O + NADP+ + Succinic semialdehyde => 2 H+ + NADPH + Succinate  (cytosol)
   Genes: WP_045275654.1 or WP_045275822.1 or WP_045277263.1 or (WP_045275654.1 and WP_045277263.1)

26. Ornithine transaminase, EC 2.6.1.13
   2-Oxoglutarate + Ornithine => L-Glutamate + L-Glutamate 5-semialdehyde  (cytosol)
   Genes: WP_045274926.1

27. Aminopeptidase (pro-gly)
   H2O + L-Prolinylglycine => Glycine + L-Proline  (cytosol)
   Genes: WP_045276823.1

28. Carbamoyl-phosphate synthase (glutamine-hydrolysing), EC 6.3.5.5
   2 ATP + L-Glutamine + H2O + Bicarbonate => 2 ADP + Carbamoyl phosphate + L-Glutamate + 2 H+ + Phosphate  (cytosol)
   Genes: WP_045276885.1

Genes: WP_045274306.1, WP_045277259.1, WP_045275892.1, WP_045276174.1, WP_045274852.1, WP_045276173.1, WP_045276016.1, WP_084613721.1, WP_045276175.1, WP_045276172.1, WP_045276823.1, WP_045276177.1, WP_045276656.1, WP_045276885.1, WP_045274371.1, WP_045274370.1, WP_045276176.1, WP_045276364.1, WP_084613751.1, WP_045274926.1, WP_045274920.1, WP_045274959.1, WP_045277091.1, WP_045275822.1, WP_045277263.1, WP_045275654.1

Subsystem: Arginine and proline metabolism